Organism: Microvirga brassicacearum. Proteins placed by automatic annotation (unreviewed entries).

Member: molybdopterin synthase (EC 2.8.1.12). Genes: FEZ63_24730 (A0A5N3P310)
  2 [molybdopterin-synthase sulfur-carrier protein]-C-terminal-Gly-aminoethanethioate + cyclic pyranopterin phosphate + H2O = molybdopterin + 2 [molybdopterin-synthase sulfur-carrier protein]-C-terminal Gly-Gly + 2 H(+) [RHEA:26333]
Member: molybdopterin molybdotransferase (EC 2.10.1.1). Genes: FEZ63_23285 (A0A5N3P3T5), FEZ63_22475 (A0A5N3P4B6)
  adenylyl-molybdopterin + molybdate = Mo-molybdopterin + AMP + H(+) [RHEA:35047]
Member: GTP 3',8-cyclase (EC 4.1.99.22). Genes: moaA (FEZ63_23300, A0A5N3P3S6), moaA (FEZ63_20740, A0A5N3P5G1)
  GTP + AH2 + S-adenosyl-L-methionine = (8S)-3',8-cyclo-7,8-dihydroguanosine 5'-triphosphate + 5'-deoxyadenosine + L-methionine + A + H(+) [RHEA:49576]
Member: cyclic pyranopterin monophosphate synthase (EC 4.6.1.17). Genes: moaC (FEZ63_22470, A0A5N3P4B1)
  (8S)-3',8-cyclo-7,8-dihydroguanosine 5'-triphosphate = cyclic pyranopterin phosphate + diphosphate [RHEA:49580]
Other members. Genes: moaB (FEZ63_22940, A0A5N3P431)

Pathway: molybdopterin biosynthesis (cofactor biosynthesis) in Microvirga brassicacearum.
